Organism: Thalassomonas viridans XOM25, genome GCF_000948985.2 (Gammaproteobacteria); 5 of 8 orthologous groups of one pathway present.

- PdxB, 4-phosphoerythronate dehydrogenase (COG1052; EC 1.1.1.290): SG34_RS04765 (WP_044840402.1, 327 aa), SG34_RS15130 (WP_044839230.1, 331 aa)
- dxs, Deoxyxylulose-5-phosphate synthase (COG1154; EC 2.2.1.7): SG34_RS06100 (WP_044839448.1, 620 aa)
- pdxA, 4-hydroxy-L-threonine phosphate dehydrogenase PdxA (COG1995; EC 1.1.1.262): SG34_RS27035 (WP_044841231.1, 327 aa)
- pdxJ, Pyridoxine 5'-phosphate synthase PdxJ (COG0854; EC 2.6.99.2): SG34_RS05510 (WP_044842103.1, 245 aa)
- pdxH, Pyridoxine/pyridoxamine 5'-phosphate oxidase (COG0259; EC 1.4.3.5): SG34_RS05265 (WP_274038517.1, 217 aa)
Not found in this genome: pdxK (COG2240), SNZ1 (COG0214), SNZ2 (COG0311)

Pathway or system: Pyridoxal phosphate biosynthesis.
